# Folate biosynthesis - Mycolicibacillus parakoreensis
KEGG pathway mpak00790
Organism: Mycolicibacillus parakoreensis (Prokaryotes > Bacteria > Actinomycetota > Mycolicibacillus)
Genes are placed on KEGG's reference pathway by orthology. The organism may not use every step.
Only part of this genome's gene assignments is listed here.
Class: Metabolism > Metabolism of cofactors and vitamins

Reactions
* GTP => Formamidopyrimidine nucleoside triphosphate. GTP + H2O <=> Formamidopyrimidine nucleoside triphosphate (R00428, EC 3.5.4.16). Catalysed by GTP cyclohydrolase IA: folE (MIU77_01800).
* Formamidopyrimidine nucleoside triphosphate => 2,5-Diaminopyrimidine nucleoside triphosphate. Formamidopyrimidine nucleoside triphosphate + H2O <=> 2,5-Diaminopyrimidine nucleoside triphosphate + Formate (R05046, EC 3.5.4.16). Catalysed by GTP cyclohydrolase IA: folE.
* 2,5-Diaminopyrimidine nucleoside triphosphate <=> 2,5-Diamino-6-(5'-triphosphoryl-3',4'-trihydroxy-2'-oxopentyl)-amino-4-oxopyrimidine (R05048, EC 3.5.4.16). Catalysed by GTP cyclohydrolase IA: folE.
* 2,5-Diamino-6-(5'-triphosphoryl-3',4'-trihydroxy-2'-oxopentyl)-amino-4-oxopyrimidine => 7,8-Dihydroneopterin 3'-triphosphate. 7,8-Dihydroneopterin 3'-triphosphate + H2O <=> 2,5-Diamino-6-(5'-triphosphoryl-3',4'-trihydroxy-2'-oxopentyl)-amino-4-oxopyrimidine (R04639, EC 3.5.4.16). Catalysed by GTP cyclohydrolase IA: folE.
* 7,8-Dihydroneopterin => 6-(Hydroxymethyl)-7,8-dihydropterin. 7,8-Dihydroneopterin <=> Glycolaldehyde + 6-(Hydroxymethyl)-7,8-dihydropterin (R03504, EC 4.1.2.25). Catalysed by 7,8-dihydroneopterin aldolase/epimerase/oxygenase: folB (MIU77_01810).
* 6-(Hydroxymethyl)-7,8-dihydropterin => 6-Hydroxymethyl-7,8-dihydropterin diphosphate. ATP + 6-(Hydroxymethyl)-7,8-dihydropterin <=> AMP + 6-Hydroxymethyl-7,8-dihydropterin diphosphate (R03503, EC 2.7.6.3). Catalysed by 2-amino-4-hydroxy-6-hydroxymethyldihydropteridine diphosphokinase: folK (MIU77_01815).
* 6-(Hydroxymethyl)-7,8-dihydropterin => Dihydropteroate. 6-(Hydroxymethyl)-7,8-dihydropterin + 4-Aminobenzoate <=> Dihydropteroate + H2O (R03066, EC 2.5.1.15). Catalysed by dihydropteroate synthase: folP (MIU77_01805).
* 6-Hydroxymethyl-7,8-dihydropterin diphosphate => Dihydropteroate. 6-Hydroxymethyl-7,8-dihydropterin diphosphate + 4-Aminobenzoate <=> Diphosphate + Dihydropteroate (R03067, EC 2.5.1.15). Catalysed by dihydropteroate synthase: folP.
* GTP => 2,5-Diamino-6-(5-phospho-D-ribosylamino)pyrimidin-4(3H)-one. GTP + 4 H2O <=> Formate + 2,5-Diamino-6-(5-phospho-D-ribosylamino)pyrimidin-4(3H)-one + 2 Orthophosphate (R00425, EC 3.5.4.25). Catalysed by 3,4-dihydroxy 2-butanone 4-phosphate synthase / GTP cyclohydrolase II: MIU77_09670.
* GTP => (8S)-3',8-Cyclo-7,8-dihydroguanosine 5'-triphosphate. GTP + S-Adenosyl-L-methionine + Reduced acceptor <=> (8S)-3',8-Cyclo-7,8-dihydroguanosine 5'-triphosphate + 5'-Deoxyadenosine + L-Methionine + Acceptor (R09394, EC 4.1.99.22). Catalysed by GTP 3',8-cyclase: moaA (MIU77_03185).
* (8S)-3',8-Cyclo-7,8-dihydroguanosine 5'-triphosphate => Precursor Z. (8S)-3',8-Cyclo-7,8-dihydroguanosine 5'-triphosphate + H2O <=> Precursor Z + Diphosphate (R11372, EC 4.6.1.17). Catalysed by cyclic pyranopterin monophosphate synthase: moaC (MIU77_03160).
* 7,8-Dihydroneopterin => 7,8-Dihydroxanthopterin. 7,8-Dihydroneopterin + Oxygen <=> 7,8-Dihydroxanthopterin + Formate + Glycolaldehyde (R11037, EC 1.13.11.81). Catalysed by 7,8-dihydroneopterin aldolase/epimerase/oxygenase: folB.
* 7,8-Dihydroneopterin <=> 7,8-Dihydromonapterin (R11073, EC 5.1.99.8). Catalysed by 7,8-dihydroneopterin aldolase/epimerase/oxygenase: folB.
* 4a-Hydroxytetrahydrobiopterin => Dihydrobiopterin. 4a-Hydroxytetrahydrobiopterin <=> Dihydrobiopterin + H2O (R04734, EC 4.2.1.96). Catalysed by 4a-hydroxytetrahydrobiopterin dehydratase: MIU77_04475.
* Molybdoenzyme molybdenum cofactor => Guanylyl molybdenum cofactor. Molybdoenzyme molybdenum cofactor + GTP <=> Guanylyl molybdenum cofactor + Diphosphate (R11581, EC 2.7.7.77). Catalysed by molybdenum cofactor guanylyltransferase: MIU77_05860.
